Organism: Bifidobacterium xylocopae. Proteins placed by automatic annotation (unreviewed entries).

Sub-pathway: menaquinol from 1,4-dihydroxy-2-naphthoate
Step 1 of 2: 1,4-dihydroxy-2-naphthoate polyprenyltransferase (EC 2.5.1.74). Genes: menA (CRD59_01750, A0A366KEG5)
  an all-trans-polyprenyl diphosphate + 1,4-dihydroxy-2-naphthoate + H(+) = a 2-demethylmenaquinol + CO2 + diphosphate [RHEA:26478]

Not placed at a step:
Other members. Genes: CRD59_01840 (A0A366KFC5)

Pathway: menaquinone biosynthesis (quinol/quinone metabolism) in Bifidobacterium xylocopae.
